Path2Models BMID000000140327: genome-scale metabolic model of Acyrthosiphon pisum
Generated automatically from KEGG and MetaCyc with the SuBliMinaL Toolbox for the Path2Models project (PMID 24180668). The file also holds 1142 placeholder transport steps without genes, one for each metabolite, which are not listed.

The model has 1102 reactions, 2226 metabolites and 755 genes. Metabolites by compartment: intracellular 1097, extracellular 1096, biomass 33.
The model assigns no subsystems; reactions are grouped by the KEGG pathway of their KEGG reaction, so a group may be only a fragment of its pathway. Arrows are two-way because the pipeline did not curate directions.

Subsystems (reactions, genes):
- Purine metabolism: 74, 102
- Pyrimidine metabolism: 73, 74
- Fatty acid biosynthesis: 46, 18
- Glycolysis / Gluconeogenesis: 37, 40
- Arginine and proline metabolism: 37, 26
- Amino sugar and nucleotide sugar metabolism: 36, 38
- Valine, leucine and isoleucine degradation: 35, 34
- Glycerophospholipid metabolism: 35, 40
- Fatty acid degradation: 34, 30
- Fatty acid elongation: 31, 25
- Pyruvate metabolism: 30, 41
- Inositol phosphate metabolism: 30, 35
- Citrate cycle (TCA cycle): 26, 30
- Alanine, aspartate and glutamate metabolism: 25, 18
- Cysteine and methionine metabolism: 25, 20
- N-Glycan biosynthesis: 25, 32
- Metabolism of xenobiotics by cytochrome P450: 25, 22
- Galactose metabolism: 24, 21
- Carbon fixation pathways in prokaryotes: 24, 47
- Sphingolipid metabolism: 24, 23
- Glycine, serine and threonine metabolism: 23, 22
- Folate biosynthesis: 23, 13
- Glutathione metabolism: 21, 32
- Lysine degradation: 21, 42
- One carbon pool by folate: 21, 12
- Aminoacyl-tRNA biosynthesis: 21, 35
- Pentose phosphate pathway: 20, 18
- Tryptophan metabolism: 20, 21
- Methane metabolism: 19, 31
- Starch and sucrose metabolism: 19, 32
- Porphyrin and chlorophyll metabolism: 19, 30
- Carbon fixation in photosynthetic organisms: 18, 18
- Glyoxylate and dicarboxylate metabolism: 18, 22
- Fructose and mannose metabolism: 17, 18
- Reactions with no subsystem: 17, 27
- Ubiquinone and other terpenoid-quinone biosynthesis: 17, 9
- Propanoate metabolism: 16, 15
- Butanoate metabolism: 16, 29
- Biosynthesis of unsaturated fatty acids: 16, 17
- Terpenoid backbone biosynthesis: 16, 24
- beta-Alanine metabolism: 16, 16
- Glycerolipid metabolism: 16, 24
- Various types of N-glycan biosynthesis: 16, 24
- Pantothenate and CoA biosynthesis: 14, 9
- Pentose and glucuronate interconversions: 13, 31
- Drug metabolism - other enzymes: 13, 26
- Insect hormone biosynthesis: 12, 11
- Ether lipid metabolism: 11, 13
- Nicotinate and nicotinamide metabolism: 11, 10
- Tyrosine metabolism: 10, 9
- Phenylalanine metabolism: 10, 11
- Glycosylphosphatidylinositol(GPI)-anchor biosynthesis: 10, 14
- Arachidonic acid metabolism: 10, 19
- Other types of O-glycan biosynthesis: 9, 12
- Glycosaminoglycan biosynthesis - heparan sulfate / heparin: 9, 7
- Steroid biosynthesis: 8, 1
- Phenylalanine, tyrosine and tryptophan biosynthesis: 8, 3
- Selenocompound metabolism: 8, 11
- Primary bile acid biosynthesis: 8, 3
- Taurine and hypotaurine metabolism: 7, 13
- Lysine biosynthesis: 7, 6
- Glycosaminoglycan degradation: 7, 11
- Vitamin B6 metabolism: 7, 3
- Drug metabolism - cytochrome P450: 7, 18
- Valine, leucine and isoleucine biosynthesis: 6, 1
- Glycosaminoglycan biosynthesis - chondroitin sulfate / dermatan sulfate: 6, 6
- Ascorbate and aldarate metabolism: 5, 17
- Sulfur metabolism: 5, 5
- Caffeine metabolism: 5, 1
- Nitrogen metabolism: 5, 4
- Cyanoamino acid metabolism: 5, 9
- Isoquinoline alkaloid biosynthesis: 5, 5
- alpha-Linolenic acid metabolism: 5, 7
- Biotin metabolism: 5, 3
- Lipoic acid metabolism: 5, 3
- Chloroalkane and chloroalkene degradation: 5, 3
- Synthesis and degradation of ketone bodies: 4, 6
- Glycosphingolipid biosynthesis - globo series: 4, 7
- Glycosphingolipid biosynthesis - ganglio series: 4, 7
- Thiamine metabolism: 4, 2
- Riboflavin metabolism: 4, 6
- Retinol metabolism: 4, 14
- Steroid hormone biosynthesis: 4, 1
- Carotenoid biosynthesis: 4, 1
- Benzoate degradation: 3, 6
- D-Glutamine and D-glutamate metabolism: 3, 4
- Glucosinolate biosynthesis: 3, 1
- Histidine metabolism: 3, 7
- Phenylpropanoid biosynthesis: 3, 1
- Betalain biosynthesis: 2, 3
- Tropane, piperidine and pyridine alkaloid biosynthesis: 2, 2
- Mucin type O-Glycan biosynthesis: 2, 8
- Streptomycin biosynthesis: 2, 4
- Phosphonate and phosphinate metabolism: 2, 2
- Caprolactam degradation: 2, 3
- Aminobenzoate degradation: 1, 2
- Novobiocin biosynthesis: 1, 2
- Indole alkaloid biosynthesis: 1, 2
- Tetracycline biosynthesis: 1, 1
- Aflatoxin biosynthesis: 1, 1
- Linoleic acid metabolism: 1, 4
- Zeatin biosynthesis: 1, 2

Biomass reaction BIOMASS_REACTION: glycine + L-tyrosine zwitterion + L-aspartate(1-) + L-lysinium(1+) + L-threonine zwitterion + L-isoleucine zwitterion + L-leucine zwitterion + L-valine zwitterion + L-argininium(1+) + L-asparagine zwitterion + glutamate(1-) + L-glutamine zwitterion + L-proline + L-histidine zwitterion + L-alanine zwitterion + L-serine + L-cysteine zwitterion + L-methionine zwitterion + L-phenylalanine + L-tryptophan zwitterion + AMP + GMP(3-) + CMP + UMP(2-) + dAMP + dGMP(2-) + dCMP(2-) + dTMP + glycogen + ATP => ADP + phosphate + biomass